A KEGG organism pathway
Organism: Aminipila luticellarii (Prokaryotes > Bacteria > Clostridia > Aminipila)
Derived from the reference map by orthology, which does not show that the pathway is active here.

Reactions:
- Acetyl-CoA <=> Acetoacetyl-CoA. 2 Acetyl-CoA <=> CoA + Acetoacetyl-CoA (R00238, EC 2.3.1.9). Catalysed by acetyl-CoA C-acetyltransferase: EQM06_00085, EQM06_12075.
- (S)-3-Hydroxy-3-methylglutaryl-CoA => Acetoacetate + Acetyl-CoA. (S)-3-Hydroxy-3-methylglutaryl-CoA <=> Acetyl-CoA + Acetoacetate (R01360, EC 4.1.3.4). Catalysed by hydroxymethylglutaryl-CoA lyase: EQM06_03355.
- 4-Aminobutanoate <=> Succinate semialdehyde. 4-Aminobutanoate + 2-Oxoglutarate <=> Succinate semialdehyde + L-Glutamate (R01648, EC 2.6.1.19). Catalysed by 4-aminobutyrate aminotransferase / (S)-3-amino-2-methylpropionate transaminase / 5-aminovalerate transaminase: EQM06_05005.
- Acetoacetyl-CoA <=> Acetoacetate. Acetoacetyl-CoA + Acetate <=> Acetoacetate + Acetyl-CoA (R01359, EC 2.8.3.8). Catalysed by acetate CoA/acetoacetate CoA-transferase alpha subunit: EQM06_02260, EQM06_11625, EQM06_12645; acetate CoA/acetoacetate CoA-transferase beta subunit: EQM06_02265, EQM06_11620, EQM06_12640.
- Pyruvate => Acetyl-CoA. Acetyl-CoA + Formate <=> CoA + Pyruvate (R00212, EC 2.3.1.54). Catalysed by formate C-acetyltransferase: pflB (EQM06_03995).
- Pyruvate => (S)-2-Acetolactate. (S)-2-Acetolactate + CO2 <=> 2 Pyruvate (R00226, EC 2.2.1.6). Catalysed by acetolactate synthase I/II/III large subunit: ilvB (EQM06_00395); acetolactate synthase I/III small subunit: ilvN (EQM06_00400).
- Pyruvate => Acetyl-CoA. 2 Reduced ferredoxin + Acetyl-CoA + CO2 + 2 H+ <=> 2 Oxidized ferredoxin + Pyruvate + CoA (R01196, EC 1.2.7.1). Catalysed by pyruvate ferredoxin oxidoreductase alpha subunit: porA (EQM06_07025); pyruvate ferredoxin oxidoreductase beta subunit: EQM06_07020; pyruvate ferredoxin oxidoreductase delta subunit: EQM06_07030; pyruvate ferredoxin oxidoreductase gamma subunit: EQM06_07035; pyruvate-ferredoxin/flavodoxin oxidoreductase: nifJ (EQM06_01975), nifJ (EQM06_05845), nifJ (EQM06_09885).
- Butanal => Butanoyl-CoA. Butanal + CoA + NAD+ <=> Butanoyl-CoA + NADH + H+ (R01172, EC 1.2.1.10). Catalysed by acetaldehyde dehydrogenase (acetylating): EQM06_03515, EQM06_11380.
- Butanoyl-CoA => Crotonoyl-CoA. Butanoyl-CoA + FAD <=> FADH2 + Crotonoyl-CoA (R01175, EC 1.3.8.1). Catalysed by butyryl-CoA dehydrogenase: EQM06_07260.
- Butanoyl-CoA <=> Butanoic acid. Butanoyl-CoA + Acetate <=> Butanoic acid + Acetyl-CoA (R01179, EC 2.8.3.8). Catalysed by acetate CoA/acetoacetate CoA-transferase alpha subunit: EQM06_02260, EQM06_11625, EQM06_12645; acetate CoA/acetoacetate CoA-transferase beta subunit: EQM06_02265, EQM06_11620, EQM06_12640.
- Butanoic acid <=> Butanoylphosphate. ATP + Butanoic acid <=> ADP + Butanoylphosphate (R01688, EC 2.7.2.7). Catalysed by butyrate kinase: buk (EQM06_02705), buk (EQM06_03835).
- Crotonoyl-CoA <=> (S)-3-Hydroxybutanoyl-CoA. (S)-3-Hydroxybutanoyl-CoA <=> Crotonoyl-CoA + H2O (R03026, EC 4.2.1.150). Catalysed by short-chain-enoyl-CoA hydratase: EQM06_07125.
- (S)-3-Hydroxybutanoyl-CoA <=> Acetoacetyl-CoA. (S)-3-Hydroxybutanoyl-CoA + NADP+ <=> Acetoacetyl-CoA + NADPH + H+ (R01976, EC 1.1.1.157). Catalysed by 3-hydroxybutyryl-CoA dehydrogenase: EQM06_00125, EQM06_01090, EQM06_05185, EQM06_10710.
- 4-Hydroxybutanoic acid <=> Succinate semialdehyde. 4-Hydroxybutanoic acid + NAD+ <=> Succinate semialdehyde + NADH + H+ (R01644, EC 1.1.1.61). Catalysed by 4-hydroxybutyrate dehydrogenase: EQM06_05015.
- Vinylacetyl-CoA <=> Crotonoyl-CoA (R03031, EC 5.3.3.3). Catalysed by 4-hydroxybutyryl-CoA dehydratase / vinylacetyl-CoA-Delta-isomerase: EQM06_00080, EQM06_05020.
- Glutaconyl-1-CoA => Crotonoyl-CoA. Glutaconyl-1-CoA <=> Crotonoyl-CoA + CO2 (R03028, EC 1.3.8.6, 7.2.4.5). Catalysed by glutaconyl-CoA/methylmalonyl-CoA decarboxylase subunit gamma: EQM06_10270.
- 4-Hydroxybutanoic acid <=> 4-Hydroxybutyryl-CoA. 4-Hydroxybutanoic acid + Acetyl-CoA <=> 4-Hydroxybutyryl-CoA + Acetate (R05336, EC 2.8.3.-). Catalysed by 4-hydroxybutyrate CoA-transferase: EQM06_05010, EQM06_07585.
- 4-Hydroxybutyryl-CoA <=> Crotonoyl-CoA. 4-Hydroxybutyryl-CoA <=> Crotonoyl-CoA + H2O (R10782, EC 4.2.1.120). Catalysed by 4-hydroxybutyryl-CoA dehydratase / vinylacetyl-CoA-Delta-isomerase: EQM06_00080, EQM06_05020.

This pathway is Butanoate metabolism - Aminipila luticellarii.
KEGG pathway amij00650
Class: Metabolism > Carbohydrate metabolism
